A KEGG organism pathway
Organism: Coriobacterium glomerans (Prokaryotes > Bacteria > Actinomycetota > Coriobacterium)
Projected from a reference pathway through KEGG orthologs, so not all of it need apply to this organism.

Reactions:
Propanoyl phosphate <=> Propanoyl-CoA. Propanoyl-CoA + Orthophosphate <=> Propanoyl phosphate + CoA (R00921, EC 2.3.1.8). Catalysed by phosphate acetyltransferase: Corgl_0742.
2-Oxobutanoate <=> Propanoyl-CoA. 2-Oxobutanoate + CoA <=> Propanoyl-CoA + Formate (R06987, EC 2.3.1.54). Catalysed by formate C-acetyltransferase: Corgl_1577.
Propanoate <=> Propanoyl phosphate. ATP + Propanoate <=> ADP + Propanoyl phosphate (R01353, EC 2.7.2.1). Catalysed by acetate kinase: Corgl_0741.
2-Hydroxybutanoic acid <=> 2-Oxobutanoate. 2-Hydroxybutanoic acid + NAD+ <=> 2-Oxobutanoate + NADH + H+ (R01000, EC 1.1.1.27). Catalysed by L-lactate dehydrogenase: Corgl_0719, Corgl_1508.
Hydroxyacetone => Propane-1,2-diol. Propane-1,2-diol + NAD+ <=> Hydroxyacetone + NADH + H+ (R10717, EC 1.1.1.6). Catalysed by glycerol dehydrogenase: Corgl_0487.
Propane-1,2-diol <=> (S)-Lactaldehyde. Propane-1,2-diol + NAD+ <=> (S)-Lactaldehyde + NADH + H+ (R02257, EC 1.1.1.77). Catalysed by lactaldehyde reductase: Corgl_1645.
Methylglyoxal => Hydroxyacetone. Methylglyoxal + NADH + H+ <=> Hydroxyacetone + NAD+ (R10718, EC 1.1.1.-). Catalysed by methylglyoxal reductase: Corgl_1491.
(S)-Lactaldehyde <=> Methylglyoxal. (S)-Lactaldehyde + NAD+ <=> Methylglyoxal + NADH + H+ (R10715, EC 1.1.1.6). Catalysed by glycerol dehydrogenase: Corgl_0487.

Compounds on the reference map, across all species:
Acetyl-CoA; Oxaloacetate; Succinate; Thiamin diphosphate; Malonyl-CoA; Succinyl-CoA; beta-Alanine; Propanoyl-CoA; 2-Oxobutanoate; Glycerone phosphate; Propanoate; (S)-Lactate; 3-Oxopropanoate; (S)-Lactaldehyde; Propanal; Acrylic acid; Methylglyoxal; Propane-1,2-diol; (S)-Methylmalonyl-CoA; Propynoate; Lactoyl-CoA; Propenoyl-CoA; 3-Hydroxypropanoate; (R)-Methylmalonyl-CoA; Methylmalonate; 2-Methylcitrate; beta-Alanyl-CoA; Propanoyl phosphate; (Z)-But-2-ene-1,2,3-tricarboxylate; (2S,3R)-3-Hydroxybutane-1,2,3-tricarboxylate; Hydroxyacetone; 3-Hydroxypropionyl-CoA; Propane-1-ol; Propionyladenylate; 2-Hydroxybutanoic acid; 3-Oxopropionyl-CoA; (S)-Methylmalonate semialdehyde; Enzyme N6-(lipoyl)lysine; Enzyme N6-(dihydrolipoyl)lysine; 2-(alpha-Hydroxypropyl)thiamine diphosphate; Enzyme N6-(S-propyldihydrolipoyl)lysine; 2-Methyl-trans-aconitate

The pathway described above: Propanoate metabolism - Coriobacterium glomerans
KEGG pathway cgo00640
Class: Metabolism > Carbohydrate metabolism

Related pathways:
Glycolysis / Gluconeogenesis; Citrate cycle (TCA cycle); Glycine, serine and threonine metabolism; Cysteine and methionine metabolism; Valine, leucine and isoleucine degradation; beta-Alanine metabolism; Pyruvate metabolism; Pantothenate and CoA biosynthesis
